ADP signalling through P2Y purinoceptor 1

Organism: Xenopus tropicalis
Source: Reactome R-XTR-418592; GO: platelet activation (GO:0030168)

Inferred computationally, by protein orthology, from the curated human pathway; names of forms and residue numbers follow that pathway's proteins.

Part of: Signal amplification

PMID: 16466948, 11413156, 9442040

Steps, following the curated links (steps without a link are placed after those that make their inputs):

Reaction 1: P2Y purinoceptor 1 activates MAP kinase p38 alpha
Reaction: MAPK14 + 2 ATP -> 2 ADP + p-T180,Y182-MAPK14 (mapk14)
Compartment: cytosol
Catalyst: G protein alpha:GTP complex [plasma membrane], GTPase activity (EC 3.6.5.-)
Where:
  p-T180,Y182-MAPK14 (mapk14): with O-phospho-L-threonine at 180, O4'-phospho-L-tyrosine at 182
  G protein alpha:GTP complex = complex of G-protein alpha (q/11/14/15), GTP
  G-protein alpha (q/11/14/15) = any of GNA11, GNA14, GNAQ
PMID: 18174464, 17307333, 10759852
Leads to: step 2

Reaction 2: Phosphorylation of cPLA2 by MAPK p38 alpha
Reaction: pla2g4a [cytosol] + 2 ATP [cytosol] -> 2 ADP [cytosol] + p-S505,S727-PLA2G4A (pla2g4a) [endoplasmic reticulum membrane]
Catalyst: p-T180,Y182-MAPK14 (mapk14) [cytosol], protein serine/threonine kinase activity (EC 2.7.11.-)
Where:
  p-S505,S727-PLA2G4A (pla2g4a): with O-phospho-L-serine at 505, O-phospho-L-serine at 727
PMID: 7782348, 8910365, 9468497, 7592775, 8761473, 8381049
Follows, from another pathway: Fgr may phosphorylate p38 MAPK (in Platelet sensitization by LDL)
Leads on, in another pathway, to: Phospho-cPLA2 translocates to membranes when intracellular calcium levels increase (in phospho-PLA2 pathway)

Reaction 3: P2RY1 binds ADP
Reaction: ADP [extracellular region] + P2RY1 [plasma membrane] -> P2RY1:ADP [plasma membrane]
Where:
  P2RY1:ADP = complex of ADP, P2RY1
PMID: 8666290, 9364473

Reaction 4: Src activation following P2Y purinoceptor activation
Reaction: SRC-2 -> p-Y419-SRC (src)(2-536) {O4'-phospho-L-tyrosine at 419}
Compartment: cytosol
PMID: 15187029

Participating genes (7): gna11, gna14, gnaq, mapk14, p2ry1, pla2g4a, src